Purine metabolism in Asaia astilbis JCM 15831
Subsystem of EMBL GEMs Asaia astilbis JCM 15831, a genome-scale metabolic model of Asaia astilbis JCM 15831. It holds 4 reactions and 1 gene.
The model file names no subsystems; reactions are grouped by the subsystem or pathway that their identifiers have in BiGG, VMH, KEGG or MetaCyc, so a group may be only a fragment of its pathway.

1. AICART2, EC 6.3.4.23
   5-Amino-1-(5-Phospho-D-ribosyl)imidazole-4-carboxamide + ATP + Formate → ADP + 5-Formamido-1-(5-phospho-D-ribosyl)imidazole-4-carboxamide + Phosphate  (cytosol)

2. Deoxyadenosine kinase (DADNK), EC 2.7.1.76
   ATP + Deoxyadenosine → ADP + DAMP + H+  (cytosol)

3. Deoxyguanosine kinase (DGNSK), EC 2.7.1.113, 2.7.1.145, 2.7.1.74
   ATP + Deoxyguanosine → ADP + DGMP + H+  (cytosol)

4. Gnnuc (GNNUC), EC 3.2.2.8
   Guanosine + H2O → Guanine + D-Ribose  (cytosol)
   Genes: WP_025824721.1